Organism: Modicisalibacter xianhensis. Proteins placed by automatic annotation (unreviewed entries).

Sub-pathway: L-homoserine from L-aspartate
Step 1 of 3: aspartate kinase (EC 2.7.2.4). Genes: SAMN04487959_105119 (A0A1I3ATA8)
  L-aspartate + ATP = 4-phospho-L-aspartate + ADP [RHEA:23776]
Step 2 of 3: aspartate-semialdehyde dehydrogenase (EC 1.2.1.11). Genes: asd (SAMN04487959_10729, A0A1I3BPR8)
  L-aspartate 4-semialdehyde + phosphate + NADP(+) = 4-phospho-L-aspartate + NADPH + H(+) [RHEA:24284]
Step 3 of 3: homoserine dehydrogenase (EC 1.1.1.3). Genes: SAMN04487959_113104 (A0A1I3EDS7)
  L-homoserine + NAD(+) = L-aspartate 4-semialdehyde + NADH + H(+) [RHEA:15757]

Sub-pathway: O-succinyl-L-homoserine from L-homoserine
Step 1 of 1: homoserine O-succinyltransferase (EC 2.3.1.46). Genes: metXS (SAMN04487959_106264, A0A1I3BIA1)
  L-homoserine + succinyl-CoA = O-succinyl-L-homoserine + CoA [RHEA:22008]

Sub-pathway: L-homocysteine from O-succinyl-L-homoserine
Step 1 of 1. Genes: metZ (SAMN04487959_10740, A0A1I3BPV7)
  O-succinyl-L-homoserine + hydrogen sulfide = L-homocysteine + succinate [RHEA:27826]

Sub-pathway: L-methionine from L-homocysteine (MetE route)
Step 1 of 1: 5-methyltetrahydropteroyltriglutamate--homocysteine S-methyltransferase (EC 2.1.1.14). Genes: metE (SAMN04487959_102247, A0A1I2YZ97)
  5-methyltetrahydropteroyltri-L-glutamate + L-homocysteine = tetrahydropteroyltri-L-glutamate + L-methionine [RHEA:21196]

Sub-pathway: L-methionine from L-homocysteine (MetH route)
Step 1 of 1: methionine synthase (EC 2.1.1.13). Genes: SAMN04487959_108157 (A0A1I3CDF0)
  (6S)-5-methyl-5,6,7,8-tetrahydrofolate + L-homocysteine = (6S)-5,6,7,8-tetrahydrofolate + L-methionine [RHEA:11172]

Pathway: L-methionine biosynthesis via de novo pathway (amino-acid biosynthesis) in Modicisalibacter xianhensis.
